L-phenylalanine biosynthesis in Saccharopolyspora terrae

Class: Amino-acid biosynthesis. Proteins placed by automatic annotation (unreviewed entries).

Sub-pathway: phenylpyruvate from prephenate
Step 1 of 1: prephenate dehydratase (EC 4.2.1.51). Genes: pheA (E1181_07575, A0A4R4VQ70)
  prephenate + H(+) = 3-phenylpyruvate + CO2 + H2O [RHEA:21648]
